A KEGG organism pathway
Organism: Aliarcobacter trophiarum (Prokaryotes > Bacteria > Campylobacterota > Aliarcobacter)
Derived from the reference map by orthology, which does not show that the pathway is active here.

Reaction sequence 1 (genes listed for only part of it)
(1) D-Erythrose 4-phosphate <=> 4-Phospho-D-erythronate. Reaction R01825. No gene is listed for this step.
(2) 4-Phospho-D-erythronate <=> 2-Oxo-3-hydroxy-4-phosphobutanoate. Reaction R04210. No gene is listed for this step.
(3) 2-Oxo-3-hydroxy-4-phosphobutanoate <=> O-Phospho-4-hydroxy-L-threonine. Reaction R05085. No gene is listed for this step.
(4) O-Phospho-4-hydroxy-L-threonine => 2-Amino-3-oxo-4-phosphonooxybutyrate. O-Phospho-4-hydroxy-L-threonine + NAD+ <=> 2-Amino-3-oxo-4-phosphonooxybutyrate + NADH + H+ (R05681, EC 1.1.1.262). Catalysed by 4-hydroxythreonine-4-phosphate dehydrogenase: pdxA (ATR_1370).
(5) 2-Amino-3-oxo-4-phosphonooxybutyrate => 3-Amino-2-oxopropyl phosphate. 2-Amino-3-oxo-4-phosphonooxybutyrate <=> 3-Amino-2-oxopropyl phosphate + CO2 (R07406, EC 1.1.1.262). Catalysed by 4-hydroxythreonine-4-phosphate dehydrogenase: pdxA.
(6) 3-Amino-2-oxopropyl phosphate => Pyridoxine phosphate. 3-Amino-2-oxopropyl phosphate + 1-Deoxy-D-xylulose 5-phosphate <=> Pyridoxine phosphate + Orthophosphate + 2 H2O (R05838, EC 2.6.99.2). Catalysed by pyridoxine 5-phosphate synthase: pdxJ (ATR_1369).
(7) Pyridoxine phosphate => Pyridoxal phosphate. Pyridoxine phosphate + Oxygen <=> Hydrogen peroxide + Pyridoxal phosphate (R00278, EC 1.4.3.5). Catalysed by pyridoxamine 5'-phosphate oxidase: pdxH (ATR_0448).

Further reactions
* O-Phospho-4-hydroxy-L-threonine => 4-Hydroxy-L-threonine. O-Phospho-4-hydroxy-L-threonine + H2O <=> 4-Hydroxy-L-threonine + Orthophosphate (R05086, EC 4.2.3.1). Catalysed by threonine synthase: thrC (ATR_1731).
* Pyridoxine <=> Pyridoxal. Pyridoxine + Oxygen <=> Pyridoxal + Hydrogen peroxide (R01711, EC 1.4.3.5). Catalysed by pyridoxamine 5'-phosphate oxidase: pdxH.
* Pyridoxamine phosphate => Pyridoxal phosphate. Pyridoxamine phosphate + H2O + Oxygen <=> Pyridoxal phosphate + Ammonia + Hydrogen peroxide (R00277, EC 1.4.3.5). Catalysed by pyridoxamine 5'-phosphate oxidase: pdxH.
* Pyridoxamine <=> Pyridoxal. Pyridoxamine + H2O + Oxygen <=> Pyridoxal + Ammonia + Hydrogen peroxide (R01710, EC 1.4.3.5). Catalysed by pyridoxamine 5'-phosphate oxidase: pdxH.

The pathway described above: Vitamin B6 metabolism - Aliarcobacter trophiarum
KEGG pathway atp00750
Class: Metabolism > Metabolism of cofactors and vitamins
